Cationic antimicrobial peptide (CAMP) resistance - Sulfitobacter mediterraneus
KEGG pathway smed01503
Organism: Sulfitobacter mediterraneus (Prokaryotes > Bacteria > Alphaproteobacteria > Sulfitobacter)
Derived from the reference map by orthology, which does not show that the pathway is active here.
Class: Human Diseases > Drug resistance: antimicrobial

Interactions and regulation (reference wiring, genes placed by orthology)
* Key: -> activation, -| inhibition, => induced expression, =| repressed expression, --- binding, -+- dissociation, ..> indirect effect, -/- lost interaction, ... state change.
* lpxA -> KDO2-lipid A

Genes
* JNX03_03435: N-acetylmuramoyl-L-alanine amidase [K01448; EC 3.5.1.28]
* JNX03_15705: L,D-transpeptidase [K19236]
* JNX03_06950: DegQ family serine endoprotease [K04771; EC 3.4.21.107]
* JNX03_00830: TolC family outer membrane protein [K12340]
* lpxA (JNX03_03835): acyl-ACP--UDP-N-acetylglucosamine O-acyltransferase [K00677; EC 2.3.1.129]
